Tetrahydrofolate biosynthesis in Penicillium ucsense

Class: Cofactor biosynthesis. Proteins placed by automatic annotation (unreviewed entries).

Sub-pathway: 4-aminobenzoate from chorismate
Step 1 of 2: aminodeoxychorismate synthase (EC 2.6.1.85). Genes: PECM_001019 (A0A8J8VXM7)
  chorismate + L-glutamine = 4-amino-4-deoxychorismate + L-glutamate [RHEA:11672]

Sub-pathway: 7,8-dihydrofolate from 2-amino-4-hydroxy-6-hydroxymethyl-7,8-dihydropteridine diphosphate and 4-aminobenzoate
Step 1 of 2: dihydropteroate synthase (EC 2.5.1.15); 2-amino-4-hydroxy-6-hydroxymethyldihydropteridine diphosphokinase (EC 2.7.6.3); dihydroneopterin aldolase (EC 4.1.2.25). Genes: PECM_004297 (A0A8J8WKV5)
  (7,8-dihydropterin-6-yl)methyl diphosphate + 4-aminobenzoate = 7,8-dihydropteroate + diphosphate [RHEA:19949]
  6-hydroxymethyl-7,8-dihydropterin + ATP = (7,8-dihydropterin-6-yl)methyl diphosphate + AMP + H(+) [RHEA:11412]
  7,8-dihydroneopterin = 6-hydroxymethyl-7,8-dihydropterin + glycolaldehyde [RHEA:10540]

Not placed at a step:
Other members. Genes: PECM_000349 (A0A8J8W8Q4)
